Murein Biosynthesis in Flavobacterium cauense R2A 7
Subsystem of EMBL GEMs Flavobacterium cauense R2A 7, a genome-scale metabolic model of Flavobacterium cauense R2A 7. It holds 9 reactions and 6 genes.
The model file names no subsystems; reactions are grouped by the subsystem or pathway that their identifiers have in BiGG, VMH, KEGG or MetaCyc, so a group may be only a fragment of its pathway.

- H2O + Two linked disacharide pentapeptide and tripeptide murein units (uncrosslinked, middle of chain) → D-Alanine + Two linked disacharide tetrapeptide and tripeptide murein units (uncrosslinked, middle of chain) in the periplasm. Murein D,D-carboxypeptidase (murein5p3p) (periplasm) (EC 3.4.16.4), no gene assigned.
- 2 Undecaprenyl-diphospho-N-acetylmuramoyl-(N-acetylglucosamine)-L-ala-D-glu-meso-2,6-diaminopimeloyl-D-ala-D-ala [cytosol] → 2 H+ [cytosol] + 2 Undecaprenyl diphosphate [cytosol] + Two linked disacharide pentapeptide murein units (uncrosslinked, middle of chain) [periplasm]. Murein polymerizing transglycosylase, encoded by WP_023569472.1 or WP_023569597.1 or WP_023570528.1 or WP_023570711.1.
- Two linked disacharide pentapeptide murein units (uncrosslinked, middle of chain) → D-Alanine + Two disacharide linked murein units, pentapeptide crosslinked tetrapeptide (A2pm->D-ala) (middle of chain) in the periplasm. Murein crosslinking transpeptidase 1A:(A2pm->D-ala) (periplasm), encoded by WP_023569287.1.
- H2O + Two disacharide linked murein units, pentapeptide crosslinked tetrapeptide (A2pm->D-ala) (middle of chain) → D-Alanine + Two disacharide linked murein units, tetrapeptide corsslinked tetrapeptide (A2pm->D-ala) (middle of chain) in the periplasm. Murein D,D-carboxypeptidase (murein5px4p) (periplasm) (EC 3.4.16.4), no gene assigned.
- Two linked disacharide pentapeptide murein units (uncrosslinked, middle of chain) → D-Alanyl-D-alanine + Two disacharide linked murein units, pentapeptide corsslinked tripeptide (A2pm->A2pm) (middle of chain) in the periplasm. Murein crosslinking transpeptidase 1B:(A2pm->A2pm) (periplasm), encoded by WP_023569287.1.
- H2O + Two disacharide linked murein units, pentapeptide corsslinked tripeptide (A2pm->A2pm) (middle of chain) → D-Alanyl-D-alanine + Two disacharide linked murein units, tripeptide crosslinked tripeptide (A2pm->A2pm) (middle of chain) in the periplasm. Murein L,D-carboxypeptidase (murein5px3p) (periplasm) (EC 3.4.17.13), no gene assigned.
- Undecaprenyl-diphospho-N-acetylmuramoyl-(N-acetylglucosamine)-L-ala-D-glu-meso-2,6-diaminopimeloyl-D-ala-D-ala [cytosol] + Two linked disacharide pentapeptide murein units (uncrosslinked, middle of chain) [periplasm] → H+ [cytosol] + Undecaprenyl diphosphate [cytosol] + Three linked disacharide pentapeptide murein units (uncrosslinked, middle of chain) [periplasm]. Murein polymerizing transglycosylase 2 (three linked units), encoded by WP_023570528.1 or WP_035117793.1.
- Three linked disacharide pentapeptide murein units (uncrosslinked, middle of chain) → 2 D-Alanine + Three disacharide linked murein units (pentapeptide crosslinked tetrapeptide (A2pm->D-ala) tetrapeptide corsslinked tetrapeptide (A2pm->D-ala)) (middle of chain) in the periplasm. Murein crosslinking transpeptidase 1A:(A2pm->D-ala) (periplasm), encoded by WP_023569287.1.
- H2O + Three disacharide linked murein units (pentapeptide crosslinked tetrapeptide (A2pm->D-ala) tetrapeptide corsslinked tetrapeptide (A2pm->D-ala)) (middle of chain) → D-Alanine + Three disacharide linked murein units (tetrapeptide crosslinked tetrapeptide (A2pm->D-ala) & tetrapeptide corsslinked tetrapeptide (A2pm->D-ala)) (middle of chain) in the periplasm. Murein D,D-carboxypeptidase (murein5px4px4p) (periplasm) (EC 3.4.16.4), no gene assigned.